# Phytohormone action > brassinosteroid > biosynthesis

Organism: Digitaria exilis
Source: MapMan bin assignment (PLAZA 5.0)

Phytohormone action > brassinosteroid > biosynthesis > steroid 22-alpha-hydroxylase (DWF4) (2):
Dexi9A01G0042100, Dexi9B01G0041240

Phytohormone action > brassinosteroid > biosynthesis > steroid 3-dehydrogenase (CPD) (4):
Dexi8A01G0002560 Dexi8B01G0002360 Dexi3A01G0002450 DexiUA01G0005640

Phytohormone action > brassinosteroid > biosynthesis > 3-epi-6-deoxocathasterone 23-monooxygenase (4):
Dexi5B01G0003120, Dexi3B01G0014230, Dexi3A01G0013990, Dexi5A01G0003100

Phytohormone action > brassinosteroid > biosynthesis > 6-deoxocastasterone 6-oxidase (BR6OX) (2):
Dexi9A01G0016670, Dexi9B01G0011570

Identifier: 11.3.1
Parent bin: Phytohormone action > brassinosteroid
Child terms with annotated genes: Phytohormone action > brassinosteroid > biosynthesis > steroid 22-alpha-hydroxylase (DWF4) (2); Phytohormone action > brassinosteroid > biosynthesis > steroid 3-dehydrogenase (CPD) (4); Phytohormone action > brassinosteroid > biosynthesis > 3-epi-6-deoxocathasterone 23-monooxygenase (4); Phytohormone action > brassinosteroid > biosynthesis > 6-deoxocastasterone 6-oxidase (BR6OX) (2)
